# Lipopolysaccharide biosynthesis - Streptomyces viridosporus
KEGG pathway svd00540
Organism: Streptomyces viridosporus (Prokaryotes > Bacteria > Actinomycetota > Streptomyces)
The steps and any description are KEGG's general ones. This genome's genes are matched to them by orthology.
Class: Metabolism > Glycan biosynthesis and metabolism

Lipopolysaccharide (LPS) is the major component of the outer membrane of Gram-negative bacteria consisting of three domains: a hydrophobic anchor called lipid A, a non-repeating core oligosaccharide (OS) and a repetitive glycan polymer called O-antigen or O-polysaccharide (O-PS). The enzymes for the biosynthesis of lipid A are well conserved among Gram-negative bacterial species. The core OS connecting lipid A with O-antigen is divided into inner and outer parts. Five core types, K-12 and R1-R4, are identified in Escherichia coli, with the common inner part composed of Kdo (ketodeoxyoctulosonic acid) and Hep (heptose) residues and the outer part made of various sugar residues. O-antigen is the most variable part used for serotyping of pathogenic Escherichia coli, where about 170 types are known. All three domains are involved in toxicity, pathogenicity, antimicrobial resistance and other activities.

Reactions:
Sedoheptulose 7-phosphate <=> D-glycero-beta-D-manno-Heptose 7-phosphate (R05645, EC 5.3.1.28). Catalysed by D-sedoheptulose 7-phosphate isomerase: CP969_05255.
D-glycero-beta-D-manno-Heptose 7-phosphate => D-glycero-beta-D-manno-Heptose 1,7-bisphosphate. ATP + D-glycero-beta-D-manno-Heptose 7-phosphate <=> ADP + D-glycero-beta-D-manno-Heptose 1,7-bisphosphate (R05646, EC 2.7.1.167). Catalysed by D-beta-D-heptose 7-phosphate kinase / D-beta-D-heptose 1-phosphate adenosyltransferase: rfaE2 (CP969_29910), rfaE2 (CP969_05260).
D-glycero-beta-D-manno-Heptose 1,7-bisphosphate => D-glycero-beta-D-manno-Heptose 1-phosphate. D-glycero-beta-D-manno-Heptose 1,7-bisphosphate + H2O <=> D-glycero-beta-D-manno-Heptose 1-phosphate + Orthophosphate (R05647, EC 3.1.3.82). Catalysed by D-glycero-D-manno-heptose 1,7-bisphosphate phosphatase: CP969_29890.
D-glycero-beta-D-manno-Heptose 1-phosphate => ADP-D-glycero-beta-D-manno-heptose. ATP + D-glycero-beta-D-manno-Heptose 1-phosphate <=> Diphosphate + ADP-D-glycero-beta-D-manno-heptose (R05644, EC 2.7.7.70). Catalysed by D-beta-D-heptose 7-phosphate kinase / D-beta-D-heptose 1-phosphate adenosyltransferase: rfaE2.
Sedoheptulose 7-phosphate <=> D-glycero-alpha-D-manno-Heptose 7-phosphate (R09769, EC 5.3.1.28). Catalysed by D-sedoheptulose 7-phosphate isomerase: CP969_05255.
D-glycero-alpha-D-manno-Heptose 1,7-bisphosphate => D-glycero-alpha-D-manno-Heptose 1-phosphate. D-glycero-alpha-D-manno-Heptose 1,7-bisphosphate + H2O <=> D-glycero-alpha-D-manno-Heptose 1-phosphate + Orthophosphate (R09771, EC 3.1.3.83). Catalysed by D-glycero-D-manno-heptose 1,7-bisphosphate phosphatase: CP969_29890.
